One subsystem of AGORA2 Erysipelatoclostridium ramosum ERR2221150, a genome-scale metabolic model of Erysipelatoclostridium ramosum ERR2221150, version 2.01: 14 reactions and 18 genes.

- 5-Deoxyadenosine + H2O → 5-deoxyribose + Adenine in the cytosol. 5-deoxyadenosine nuclosidase, no gene assigned.
- N(2)-acetyl-L-ornithine + 2-Oxoglutarate ⇌ 2-acetamido-5-oxopentanoate + L-glutamate in the cytosol. acetylornithine transaminase (EC 2.6.1.11), encoded by ERR2221150.contigs.RAST.CDS.3362.
- ATP + L-glutamate → ADP + L-Glutamate 5-phosphate in the cytosol. glutamate 5-kinase (EC 2.7.2.11), encoded by ERR2221150.contigs.RAST.CDS.3709.
- L-Glutamate 5-phosphate + H+ + NADPH ⇌ L-Glutamate 5-semialdehyde + NADP+ + phosphate in the cytosol. Glutamate-5-semialdehyde dehydrogenase, reversible (EC 1.2.1.41), encoded by ERR2221150.contigs.RAST.CDS.3708.
- N(2)-acetyl-L-ornithine + L-glutamate ⇌ N-acetyl-L-glutamate(2-) + Ornithine in the cytosol. ornithine transacetylase (EC 2.3.1.35), encoded by ERR2221150.contigs.RAST.CDS.2302.
- N-acetyl-L-glutamate(2-) + ATP → N-acetyl-L-gamma-glutamyl phosphate(3-) + ADP in the cytosol. acetylglutamate kinase (EC 2.7.2.8), encoded by ERR2221150.contigs.RAST.CDS.2301.
- S-Adenosyl-L-methionine + H+ → S-Adenosylmethioninamine + CO2 in the cytosol. Adenosylmethionine Decarboxylase (EC 4.1.1.50), encoded by ERR2221150.contigs.RAST.CDS.1328.
- L-arginine + H+ → agmatinium(2+) + CO2 in the cytosol. arginine decarboxylase (EC 4.1.1.19), encoded by ERR2221150.contigs.RAST.CDS.1329.
- agmatinium(2+) + H2O → Putrescine + Urea in the cytosol. agmatinase (EC 3.5.3.11), encoded by ERR2221150.contigs.RAST.CDS.1331.
- 2-Oxoglutarate + erythro-4-hydroxy-L-glutamate(1-) → 4-hydroxy-2-oxoglutarate(2-) + L-glutamate in the cytosol. L-Erythro-4-Hydroxyglutamate:2-Oxoglutarate Aminotransferase (EC 2.6.1.1), encoded by ERR2221150.contigs.RAST.CDS.1175 or ERR2221150.contigs.RAST.CDS.2054 or ERR2221150.contigs.RAST.CDS.797 or ERR2221150.contigs.RAST.CDS.2158 or ERR2221150.contigs.RAST.CDS.427 or ERR2221150.contigs.RAST.CDS.2619.
- 4-hydroxy-2-oxoglutarate(2-) ⇌ glyoxylate + Pyruvate in the cytosol. 2-dehydro-3-deoxy-phosphogluconate aldolase (EC 4.1.2.14), encoded by (ERR2221150.contigs.RAST.CDS.3433 or ERR2221150.contigs.RAST.CDS.1772) and (ERR2221150.contigs.RAST.CDS.3433 or ERR2221150.contigs.RAST.CDS.1772).
- 5-Methylthioadenosine + H2O → 5-Methylthio-D-ribose + Adenine in the cytosol. methylthioadenosine nucleosidase (EC 3.2.2.16), encoded by ERR2221150.contigs.RAST.CDS.1724 and ERR2221150.contigs.RAST.CDS.1724.
- NADP+ + L-proline ⇌ 1-Pyrroline-5-carboxylate + 2 H+ + NADPH in the cytosol. L-ProlineNADP+ 5-oxidoreductase (EC 1.5.1.2), encoded by ERR2221150.contigs.RAST.CDS.3244.
- NAD+ + L-proline → 1-Pyrroline-5-carboxylate + 2 H+ + NADH in the cytosol. L-ProlineNAD+ 5-Oxidoreductase (EC 1.5.1.2, 1.5.99.8), encoded by ERR2221150.contigs.RAST.CDS.3244.

Genes: ERR2221150.contigs.RAST.CDS.2301, ERR2221150.contigs.RAST.CDS.3362, ERR2221150.contigs.RAST.CDS.1328, ERR2221150.contigs.RAST.CDS.1331, ERR2221150.contigs.RAST.CDS.1329, ERR2221150.contigs.RAST.CDS.3433, ERR2221150.contigs.RAST.CDS.1772, ERR2221150.contigs.RAST.CDS.1175, ERR2221150.contigs.RAST.CDS.2054, ERR2221150.contigs.RAST.CDS.797, ERR2221150.contigs.RAST.CDS.2158, ERR2221150.contigs.RAST.CDS.427, ERR2221150.contigs.RAST.CDS.2619, ERR2221150.contigs.RAST.CDS.3708, ERR2221150.contigs.RAST.CDS.3709, ERR2221150.contigs.RAST.CDS.1724, ERR2221150.contigs.RAST.CDS.2302, ERR2221150.contigs.RAST.CDS.3244

Subsystem: Arginine and proline metabolism